Tricarboxylic acid cycle in Corynebacterium glaucum

Class: Carbohydrate metabolism. Proteins placed by automatic annotation (unreviewed entries).

Sub-pathway: (S)-malate from fumarate
Step 1 of 1: fumarate hydratase (EC 4.2.1.2). Genes: fumC (CGLAU_04410, A0A1Q2HVG9)
  (S)-malate = fumarate + H2O [RHEA:12460]

Sub-pathway: oxaloacetate from (S)-malate (quinone route)
Step 1 of 1: malate dehydrogenase (quinone) (EC 1.1.5.4). Genes: mqo (CGLAU_07800, A0A1Q2HXE1)
  (S)-malate + a quinone = a quinol + oxaloacetate [RHEA:46012]

Sub-pathway: isocitrate from oxaloacetate
Step 1 of 2: citrate synthase (unknown stereospecificity) (EC 2.3.3.16); citrate (Si)-synthase (EC 2.3.3.1). Genes: prpC2 (CGLAU_02630, A0A1Q2HUK5), gltA2 (CGLAU_03440, A0A1Q2HUZ5)
  oxaloacetate + acetyl-CoA + H2O = citrate + CoA + H(+) [RHEA:16845]
Step 2 of 2: aconitate hydratase (EC 4.2.1.3); 2-methylisocitrate dehydratase (EC 4.2.1.99). Genes: acn (CGLAU_06545, A0A1Q2HWP0)
  citrate = D-threo-isocitrate [RHEA:10336]
  (2S,3R)-3-hydroxybutane-1,2,3-tricarboxylate = 2-methyl-cis-aconitate + H2O [RHEA:17941]

Sub-pathway: succinyl-CoA from 2-oxoglutarate (dehydrogenase route)
Step 1 of 1: dihydrolipoyllysine-residue succinyltransferase (EC 2.3.1.61); oxoglutarate dehydrogenase (succinyl-transferring) (EC 1.2.4.2). Genes: odhA (CGLAU_04985, A0A1Q2HVU2)
  N(6)-[(R)-dihydrolipoyl]-L-lysyl-[protein] + succinyl-CoA = N(6)-[(R)-S(8)-succinyldihydrolipoyl]-L-lysyl-[protein] + CoA [RHEA:15213]
  N(6)-[(R)-lipoyl]-L-lysyl-[protein] + 2-oxoglutarate + H(+) = N(6)-[(R)-S(8)-succinyldihydrolipoyl]-L-lysyl-[protein] + CO2 [RHEA:12188]
